Organism: Syntrophus aciditrophicus SB. Proteins placed by automatic annotation (unreviewed entries).

Sub-pathway: D-glycero-alpha-D-manno-heptose 7-phosphate and D-glycero-beta-D-manno-heptose 7-phosphate from sedoheptulose 7-phosphate
Step 1 of 1: D-sedoheptulose-7-phosphate isomerase (EC 5.3.1.28). Genes: gmhA (SYN_01980, Q2LUI0)
  2 D-sedoheptulose 7-phosphate = D-glycero-alpha-D-manno-heptose 7-phosphate + D-glycero-beta-D-manno-heptose 7-phosphate [RHEA:27489]

Pathway: D-glycero-D-manno-heptose 7-phosphate biosynthesis (carbohydrate biosynthesis) in Syntrophus aciditrophicus SB.
